Carbohydrates and related molecules in Streptomyces silaceus ACCC40021
Subsystem of EMBL GEMs Streptomyces silaceus ACCC40021, a genome-scale metabolic model of Streptomyces silaceus ACCC40021. It holds 13 reactions and 10 genes.
The model file names no subsystems; reactions are grouped by the subsystem or pathway that their identifiers have in BiGG, VMH, KEGG or MetaCyc, so a group may be only a fragment of its pathway.

1. Alpha amylase, EC 3.2.1.1
   Starch => Dextrin  (extracellular space)
   Genes: WP_076682690.1

2. Aldehyde dehydrogenase  propanal  NAD
   H2O + NAD+ + Propanal => 2 H+ + NADH + Propionate (n-C3:0)  (cytosol)
   Genes: WP_062782629.1 or WP_076685124.1

3. Aldehyde dehydrogenase  aminoacetaldehyde  NAD
   H2O + NAD+ + Aminoacetaldehyde => Glycine + H+ + NADH  (cytosol)
   Genes: WP_062782629.1 or WP_076685124.1

4. Aldehyde dehydrogenase  hexanal  NAD, EC 1.2.1.3, 1.2.1.36, 1.2.1.48
   H2O + NAD+ + Hexanal => 2 H+ + Hexanoate (n-C6:0) + NADH  (cytosol)
   Genes: WP_062782629.1 or WP_076685124.1

5. Arabinose reductase, EC 1.1.1.2, 1.1.1.21
   L-Arabinose + H+ + NADPH <=> NADP+ + L Arabinitol  (cytosol)
   Genes: WP_076688631.1

6. FORAMD, EC 3.5.1.49
   H2O + Formamide => Formate + Ammonium  (cytosol)
   Genes: WP_076686029.1

7. Glucarate dehydratase, EC 4.2.1.40
   D-Glucarate => H2O + 5 Dehydro 4 deoxy D glucarate  (cytosol)
   Genes: WP_076686453.1

8. 5 dehydro 4 deoxyglucarate aldolase, EC 4.1.2.20
   5 Dehydro 4 deoxy D glucarate => Pyruvate + 2 Hydroxy 3 oxopropanoate  (cytosol)

9. 2 hydroxy 3 oxopropionate reductase  NAD, EC 1.1.1, 1.1.1.60
   (R)-Glycerate + NAD+ <=> H+ + NADH + 2 Hydroxy 3 oxopropanoate  (cytosol)
   Genes: WP_079250070.1

10. Glyoxalate carboligase, EC 4.1.1.47
   2 Glyoxylate + H+ => CO2 + 2 Hydroxy 3 oxopropanoate  (cytosol)
   Genes: WP_076683412.1

11. Gluconokinase, EC 2.7.1.12
   ATP + D Gluconate => 6-Phospho-D-gluconate + ADP + H+  (cytosol)

12. Methyl cis aconitase
   2-Methylcitrate <=> Methylisocitrate  (cytosol)

13. Salicin 6 phosphate glucohydrolase, EC 3.2.1.86
   H2O + Salicin 6-phosphate => D-Glucose 6-phosphate + 2 Hydroxymethyl phenol  (cytosol)
   Genes: WP_076686311.1 or WP_076686470.1

Genes: WP_076682690.1, WP_062782629.1, WP_076685124.1, WP_076688631.1, WP_076686029.1, WP_076686453.1, WP_076683412.1, WP_079250070.1, WP_076686311.1, WP_076686470.1